Pathway: Tryptophan metabolism - Moritella sp. 36
KEGG pathway moq00380
Organism: Moritella sp. 36 (Prokaryotes > Bacteria > other Gammaproteobacteria > Moritella)
Genes are placed on KEGG's reference pathway by orthology. The organism may not use every step.
Only part of this genome's gene assignments is listed here.
Class: Metabolism > Amino acid metabolism

Reactions:
  3-Hydroxyanthranilate => Cinnavalininate. 2 3-Hydroxyanthranilate + 4 Oxygen <=> Cinnavalininate + 2 Superoxide + 2 Hydrogen peroxide + 2 H+ (R02670, EC 1.11.1.6). Catalysed by catalase: HWV03_13470.
  2-Oxoadipate => Glutaryl-CoA. 2-Oxoadipate + CoA + NAD+ <=> Glutaryl-CoA + CO2 + NADH + H+ (R01933, EC 1.2.1.-). Catalysed by dihydrolipoyl dehydrogenase: lpdA (HWV03_01380), HWV03_16135; 2-oxoglutarate dehydrogenase E2 component (dihydrolipoamide succinyltransferase): odhB (HWV03_12460).
  Crotonoyl-CoA => (S)-3-Hydroxybutanoyl-CoA. (S)-3-Hydroxybutanoyl-CoA <=> Crotonoyl-CoA + H2O (R03026, EC 4.2.1.17). Catalysed by 3-hydroxyacyl-CoA dehydrogenase / enoyl-CoA hydratase / 3-hydroxybutyryl-CoA epimerase / enoyl-CoA isomerase: fadB (HWV03_00110).
  (S)-3-Hydroxybutanoyl-CoA => Acetoacetyl-CoA. (S)-3-Hydroxybutanoyl-CoA + NAD+ <=> Acetoacetyl-CoA + NADH + H+ (R01975, EC 1.1.1.35). Catalysed by 3-hydroxyacyl-CoA dehydrogenase / enoyl-CoA hydratase / 3-hydroxybutyryl-CoA epimerase / enoyl-CoA isomerase: fadB.
  Acetoacetyl-CoA => Acetyl-CoA. 2 Acetyl-CoA <=> CoA + Acetoacetyl-CoA (R00238, EC 2.3.1.9). Catalysed by acetyl-CoA C-acetyltransferase: HWV03_00295, HWV03_10455, HWV03_12070.
